# Araha.2389s0021 targets

Organism: Arabidopsis halleri
Source: PlantRegMap
Method: promoter motif matches that lie in conserved elements or pass the FunTFBS conservation filter

Targets with a functional binding site (FunTFBS) (133):
Araha.5485s0014, Araha.3642s0008, Araha.3403s0004, Araha.9156s0001, Araha.7691s0001, Araha.17616s0006, Araha.6052s0002, Araha.10294s0026, Araha.8400s0007, Araha.25327s0002, Araha.7805s0004, Araha.12231s0001, Araha.3398s0001, Araha.7683s0009, Araha.2167s0003, Araha.6257s0006, Araha.24127s0012, Araha.8409s0008, Araha.29413s0011, Araha.4240s0001, Araha.20713s0007, Araha.1049s0008, Araha.27235s0004, Araha.3975s0017, Araha.21010s0006,
Araha.0034s0006, Araha.4229s0020, Araha.8409s0002, Araha.9751s0001, Araha.24857s0007, Araha.2989s0003, Araha.3806s0014, Araha.24682s0001, Araha.22085s0002, Araha.20624s0005, Araha.4066s0003, Araha.14540s0004, Araha.13516s0007, Araha.21362s0003, Araha.5421s0003, Araha.12817s0007, Araha.4822s0006, Araha.2822s0002, Araha.0661s0013, Araha.0138s0006, Araha.1407s0004, Araha.1306s0002, Araha.4229s0019, Araha.17825s0008, Araha.1407s0003,
Araha.14378s0005, Araha.2084s0005, Araha.4860s0016, Araha.21185s0008, Araha.20624s0004, Araha.5526s0002, Araha.2584s0001, Araha.14832s0002, Araha.11126s0005, Araha.21010s0005, Araha.27235s0003, Araha.2120s0004, Araha.12255s0007, Araha.14100s0006, Araha.11900s0012, Araha.6970s0003, Araha.6074s0009, Araha.38628s0001, Araha.0838s0010, Araha.13135s0004, Araha.3202s0010, Araha.13672s0013, Araha.12200s0002, Araha.5826s0011, Araha.9960s0006,
Araha.11357s0004, Araha.11126s0004, Araha.4706s0033, Araha.20637s0001, Araha.39079s0005, Araha.4736s0006, Araha.9764s0003, Araha.10973s0008, Araha.0948s0008, Araha.13804s0003, Araha.5904s0007, Araha.0838s0011, Araha.18319s0010, Araha.18268s0005, Araha.3948s0004, Araha.15448s0002, Araha.2541s0016, Araha.30177s0007, Araha.49879s0005, Araha.11615s0006, Araha.44846s0004, Araha.2224s0003, Araha.7805s0003, Araha.3365s0017, Araha.9110s0002,
Araha.4706s0020, Araha.20468s0006, Araha.9740s0002, Araha.9877s0006, Araha.35519s0002, Araha.8763s0001, Araha.11107s0003, Araha.24127s0013, Araha.6678s0007, Araha.3105s0043, Araha.2604s0001, Araha.0602s0012, Araha.1578s0001, Araha.2152s0018, Araha.13104s0001, Araha.12661s0009, Araha.9950s0003, Araha.11551s0014, Araha.30177s0006, Araha.21185s0007, Araha.16916s0001, Araha.13516s0008, Araha.3179s0004, Araha.6032s0010, Araha.14319s0011,
Araha.2699s0015, Araha.25099s0005, Araha.3199s0008, Araha.23810s0001, Araha.2120s0005, Araha.18948s0007, Araha.0687s0013, Araha.0303s0019

Targets with a motif in a conserved element (559):
Araha.0009s0003, Araha.0009s0006, Araha.0018s0007, Araha.0049s0012, Araha.0118s0001, Araha.0118s0002, Araha.0122s0004, Araha.0152s0011, Araha.0246s0005, Araha.0262s0007, Araha.0278s0001, Araha.0279s0001, Araha.0299s0011, Araha.0306s0003, Araha.0363s0008, Araha.0374s0007, Araha.0393s0004, Araha.0400s0003, Araha.0403s0006, Araha.0425s0001, Araha.0437s0006, Araha.0443s0012, Araha.0473s0001, Araha.0503s0010, Araha.0539s0004,
Araha.0550s0005, Araha.0568s0006, Araha.0569s0001, Araha.0626s0008, Araha.0626s0015, Araha.0626s0016, Araha.0642s0004, Araha.0687s0006, Araha.0838s0004, Araha.0854s0004, Araha.0881s0005, Araha.0881s0006, Araha.0887s0005, Araha.0890s0003, Araha.0890s0004, Araha.0898s0005, Araha.0898s0006, Araha.0948s0003, Araha.10007s0003, Araha.10159s0002, Araha.10286s0002, Araha.10294s0014, Araha.10371s0008, Araha.10390s0003, Araha.10415s0017,
Araha.10415s0019, Araha.10572s0005, Araha.10723s0006, Araha.10766s0008, Araha.10789s0014, Araha.10835s0007, Araha.1084s0039, Araha.10862s0005, Araha.10868s0003, Araha.10896s0003, Araha.1089s0011, Araha.10914s0012, Araha.10914s0013, Araha.10984s0005, Araha.10997s0001, Araha.1101s0009, Araha.11211s0002, Araha.1122s0006, Araha.11285s0005, Araha.11355s0006, Araha.11357s0002, Araha.11532s0001, Araha.11532s0002, Araha.11551s0007, Araha.11551s0011,
Araha.11551s0016, Araha.1159s0008, Araha.11630s0015, Araha.11718s0001, Araha.11735s0004, Araha.11735s0005, Araha.11952s0001, Araha.12053s0012, Araha.12053s0013, Araha.12053s0019, Araha.12210s0016, Araha.12215s0008, Araha.12231s0005, Araha.12381s0002, Araha.12397s0007, Araha.1240s0002, Araha.1240s0007, Araha.12450s0005, Araha.12485s0001, Araha.1252s0003, Araha.12544s0004, Araha.12605s0010, Araha.12632s0005, Araha.12632s0010, Araha.12648s0009,
Araha.1277s0007, Araha.12793s0004, Araha.12795s0003, Araha.12817s0002, Araha.1295s0013, Araha.12985s0012, Araha.1306s0001, Araha.13116s0007, Araha.13184s0016, Araha.13266s0005, Araha.13428s0010, Araha.13437s0001, Araha.13516s0013, Araha.13525s0014, Araha.13526s0004, Araha.13532s0005, Araha.13660s0017, Araha.13696s0009, Araha.13773s0003, Araha.13920s0008, Araha.13920s0015, Araha.13924s0011, Araha.13924s0012, Araha.13937s0001, Araha.14007s0011,
Araha.1407s0027, Araha.1407s0028, Araha.1407s0048, Araha.1416s0009, Araha.1420s0006, Araha.1421s0009, Araha.14349s0002, Araha.14376s0006, Araha.14387s0011, Araha.14454s0002, Araha.1448s0005, Araha.1448s0010, Araha.14813s0002, Araha.14813s0016, Araha.14933s0003, Araha.15021s0003, Araha.15242s0007, Araha.15447s0002, Araha.15447s0004, Araha.15447s0011, Araha.1554s0002, Araha.15560s0006, Araha.15691s0008, Araha.15705s0003, Araha.15705s0004,
Araha.1578s0035, Araha.1602s0009, Araha.1602s0010, Araha.16057s0002, Araha.1610s0009, Araha.16112s0003, Araha.1612s0005, Araha.1612s0006, Araha.16153s0002, Araha.16261s0007, Araha.16335s0005, Araha.1635s0005, Araha.16492s0002, Araha.1654s0002, Araha.16775s0001, Araha.16798s0001, Araha.16798s0002, Araha.16919s0003, Araha.1713s0001, Araha.17146s0005, Araha.1729s0002, Araha.1742s0004, Araha.1744s0003, Araha.17454s0014, Araha.17470s0004,
Araha.17470s0016, Araha.17534s0004, Araha.17586s0002, Araha.17613s0006, Araha.17616s0008, Araha.17667s0003, Araha.17735s0003, Araha.17797s0002, Araha.1786s0010, Araha.1787s0004, Araha.1787s0005, Araha.17897s0003, Araha.1807s0005, Araha.1807s0006, Araha.18293s0004, Araha.18448s0001, Araha.18459s0020, Araha.18459s0022, Araha.18479s0010, Araha.1853s0012, Araha.1861s0001, Araha.1865s0002, Araha.18696s0002, Araha.18696s0009, Araha.18696s0012,
Araha.18723s0004, Araha.18723s0005, Araha.18756s0008, Araha.18811s0001, Araha.18811s0002, Araha.18846s0005, Araha.1887s0007, Araha.18890s0002, Araha.1893s0005, Araha.18948s0008, Araha.18948s0009, Araha.18996s0001, Araha.1905s0001, Araha.19087s0004, Araha.19350s0003, Araha.19415s0002, Araha.19449s0006, Araha.19449s0014, Araha.19559s0002, Araha.1964s0008, Araha.1975s0009, Araha.20049s0002, Araha.2004s0003, Araha.20361s0001, Araha.20405s0001,
Araha.20457s0002, Araha.20560s0009, Araha.20565s0004, Araha.20765s0009, Araha.20807s0001, Araha.20846s0006, Araha.2099s0003, Araha.2099s0008, Araha.2099s0009, Araha.21010s0009, Araha.2114s0003, Araha.21235s0003, Araha.2124s0007, Araha.2125s0005, Araha.21283s0002, Araha.21295s0001, Araha.2133s0010, Araha.2152s0023, Araha.2152s0034, Araha.21679s0006, Araha.21766s0003, Araha.2176s0002, Araha.22000s0003, Araha.2210s0010, Araha.22283s0002,
Araha.22287s0005, Araha.2234s0002, Araha.22556s0005, Araha.2258s0014, Araha.22620s0002, Araha.22702s0002, Araha.22795s0002, Araha.22824s0001, Araha.2287s0005, Araha.2292s0010, Araha.23046s0007, Araha.2310s0009, Araha.2310s0013, Araha.2361s0005, Araha.2361s0006, Araha.23687s0002, Araha.23803s0005, Araha.2389s0009, Araha.24071s0001, Araha.24071s0003, Araha.24127s0015, Araha.24198s0004, Araha.24237s0006, Araha.24378s0001, Araha.2459s0007,
Araha.24635s0004, Araha.2490s0026, Araha.2499s0002, Araha.2499s0005, Araha.25051s0001, Araha.2506s0017, Araha.25074s0004, Araha.25089s0009, Araha.25106s0001, Araha.2525s0002, Araha.25299s0011, Araha.2541s0014, Araha.2546s0001, Araha.2549s0015, Araha.2556s0001, Araha.2561s0012, Araha.2592s0003, Araha.26186s0008, Araha.2624s0002, Araha.26347s0003, Araha.26365s0003, Araha.2637s0008, Araha.2637s0021, Araha.2637s0022, Araha.26563s0007,
Araha.2676s0003, Araha.2676s0004, Araha.2687s0008, Araha.27186s0002, Araha.2722s0016, Araha.2722s0021, Araha.27592s0001, Araha.27592s0002, Araha.2771s0006, Araha.2779s0002, Araha.2782s0004, Araha.2817s0005, Araha.28276s0003, Araha.28487s0010, Araha.28579s0002, Araha.2866s0002, Araha.29100s0003, Araha.2923s0008, Araha.29384s0001, Araha.29531s0007, Araha.29531s0009, Araha.2965s0001, Araha.2977s0004, Araha.30146s0002, Araha.30680s0003,
Araha.30806s0001, Araha.30814s0002, Araha.3091s0009, Araha.3097s0009, Araha.3105s0042, Araha.3111s0005, Araha.3111s0006, Araha.3134s0026, Araha.31503s0002, Araha.3152s0010, Araha.31737s0011, Araha.3179s0013, Araha.31859s0001, Araha.3202s0013, Araha.3224s0011, Araha.3224s0012, Araha.32726s0001, Araha.3286s0003, Araha.32949s0001, Araha.33249s0002, Araha.33356s0004, Araha.3358s0001, Araha.3358s0008, Araha.3362s0055, Araha.33986s0003,
Araha.3398s0005, Araha.34230s0008, Araha.34438s0009, Araha.34447s0002, Araha.3451s0006, Araha.3451s0022, Araha.3455s0007, Araha.34912s0001, Araha.35221s0003, Araha.3539s0001, Araha.35400s0005, Araha.35400s0006, Araha.35537s0001, Araha.35721s0003, Araha.3597s0004, Araha.3644s0001, Araha.36593s0001, Araha.36719s0001, Araha.3681s0001, Araha.3702s0016, Araha.3772s0001, Araha.3772s0010, Araha.3774s0007, Araha.3796s0003, Araha.37986s0002,
Araha.3802s0003, Araha.3802s0008, Araha.38174s0003, Araha.3837s0012, Araha.3845s0001, Araha.38650s0004, Araha.38658s0003, Araha.39620s0002, Araha.39620s0005, Araha.39649s0006, Araha.3974s0009, Araha.3975s0005, Araha.3975s0009, Araha.3986s0002, Araha.4044s0001, Araha.4080s0005, Araha.4092s0017, Araha.4194s0002, Araha.42090s0002, Araha.4229s0015, Araha.4229s0016, Araha.4229s0017, Araha.4240s0002, Araha.4260s0005, Araha.4280s0001,
Araha.4353s0019, Araha.43717s0003, Araha.4425s0006, Araha.4425s0007, Araha.4425s0012, Araha.4425s0023, Araha.4449s0003, Araha.4496s0002, Araha.4507s0015, Araha.4512s0001, Araha.4531s0002, Araha.4531s0011, Araha.4531s0014, Araha.4531s0026, Araha.4581s0003, Araha.4629s0022, Araha.4647s0013, Araha.4673s0004, Araha.4673s0008, Araha.4685s0001, Araha.4736s0007, Araha.4744s0006, Araha.4747s0013, Araha.4747s0014, Araha.4747s0015,
Araha.4765s0003, Araha.4765s0009, Araha.48445s0002, Araha.4851s0002, Araha.4860s0006, Araha.4860s0007, Araha.49879s0016, Araha.5000s0003, Araha.5006s0017, Araha.5030s0001, Araha.5052s0001, Araha.5052s0034, Araha.50576s0003, Araha.5103s0003, Araha.5127s0001, Araha.5131s0006, Araha.5144s0002, Araha.5150s0011, Araha.5150s0017, Araha.5184s0004, Araha.5196s0001, Araha.5204s0009, Araha.5365s0006, Araha.5389s0001, Araha.5438s0004,
Araha.5498s0019, Araha.5509s0007, Araha.5588s0005, Araha.5636s0005, Araha.5644s0004, Araha.5647s0002, Araha.5658s0007, Araha.5675s0002, Araha.5714s0006, Araha.5731s0002, Araha.5843s0008, Araha.58822s0001, Araha.5900s0001, Araha.5907s0001, Araha.5942s0002, Araha.5952s0002, Araha.5953s0002, Araha.5988s0004, Araha.6032s0002, Araha.60507s0006, Araha.6052s0003, Araha.6095s0002, Araha.6226s0001, Araha.6236s0001, Araha.6257s0013,
Araha.6262s0011, Araha.6308s0003, Araha.6345s0004, Araha.6345s0007, Araha.6353s0008, Araha.6396s0005, Araha.6418s0002, Araha.6424s0009, Araha.6467s0002, Araha.65170s0002, Araha.65170s0008, Araha.6605s0003, Araha.6665s0001, Araha.6678s0003, Araha.6699s0006, Araha.6699s0013, Araha.6785s0002, Araha.6785s0004, Araha.6808s0001, Araha.6810s0001, Araha.6824s0001, Araha.68811s0005, Araha.6926s0001, Araha.7020s0002, Araha.7206s0016,
Araha.7223s0005, Araha.7254s0005, Araha.7381s0008, Araha.7438s0005, Araha.7517s0002, Araha.7517s0014, Araha.7562s0015, Araha.7647s0005, Araha.7683s0006, Araha.7683s0010, Araha.7720s0003, Araha.7743s0011, Araha.7805s0012, Araha.7809s0002, Araha.7834s0010, Araha.7961s0005, Araha.7962s0003, Araha.7989s0005, Araha.7999s0004, Araha.8092s0028, Araha.8148s0002, Araha.8306s0001, Araha.8306s0017, Araha.8309s0002, Araha.8378s0011,
Araha.8466s0004, Araha.8488s0003, Araha.8490s0009, Araha.8629s0002, Araha.8678s0002, Araha.8678s0006, Araha.8689s0013, Araha.8689s0017, Araha.8729s0004, Araha.8824s0002, Araha.8919s0008, Araha.8967s0004, Araha.9062s0003, Araha.9074s0001, Araha.9074s0004, Araha.9087s0014, Araha.9110s0001, Araha.9182s0009, Araha.9182s0012, Araha.9274s0004, Araha.9424s0005, Araha.9424s0006, Araha.9429s0003, Araha.9570s0010, Araha.9570s0014,
Araha.9585s0002, Araha.9679s0006, Araha.9698s0002, Araha.9764s0004, Araha.9818s0003, Araha.9852s0009, Araha.9941s0009, Araha.9992s0001, Araha.9992s0002
